# DNA replication - Brooklawnia propionicigenes
KEGG pathway broo03030
Organism: Brooklawnia propionicigenes (Prokaryotes > Bacteria > Actinomycetota > Brooklawnia)
The steps and any description are KEGG's general ones. This genome's genes are matched to them by orthology.
Class: Genetic Information Processing > Replication and repair

Genes
- brsh051_05570: DEDD exonuclease domain-containing protein [K02342; EC 2.7.7.7]
- brsh051_16120: hypothetical protein [K02342; EC 2.7.7.7]
- dnaE (brsh051_28360): DNA polymerase III subunit alpha [K02337; EC 2.7.7.7]
- brsh051_09440: DNA polymerase III subunits gamma/tau [K02343; EC 2.7.7.7]
- brsh051_08830: DNA polymerase III subunit delta' [K02341; EC 2.7.7.7]
- holA (brsh051_25730): DNA polymerase III subunit delta [K02340; EC 2.7.7.7]
- dnaN (brsh051_13780): DNA polymerase III subunit beta [K02338; EC 2.7.7.7]
- dnaB (brsh051_12040): replicative DNA helicase [K02314; EC 5.6.2.3]
- dnaG (brsh051_02540): DNA primase [K02316; EC 2.7.7.101]
- brsh051_14270: single-stranded DNA-binding protein [K03111]
- brsh051_17020: hypothetical protein [K03111]
- brsh051_23930: hypothetical protein [K03111]
- brsh051_22710: ribonuclease HI family protein [K03469; EC 3.1.26.4]
- brsh051_03770: ribonuclease HII [K03470; EC 3.1.26.4]
- polA (brsh051_04970): DNA polymerase I [K02335; EC 2.7.7.7]
- ligA (brsh051_24140): NAD-dependent DNA ligase LigA [K01972; EC 6.5.1.2]
